# Protein homeostasis > ubiquitin-proteasome system > ubiquitin-fold protein conjugation > Cullin-based ubiquitylation complexes > CUL3-BTB E3 ubiquitin ligase complexes > BTB/POZ substrate adaptor activities > substrate adaptor (SETH6)

Organism: Gossypium hirsutum
Source: MapMan bin assignment (PLAZA 5.0)

Genes assigned to this bin (5):
- Gohir.A11G116800
- Gohir.A08G073400
- Gohir.D12G009300
- Gohir.D11G121900
- Gohir.A12G009400

Identifier: 19.2.2.8.2.2.11
Parent bin: Protein homeostasis > ubiquitin-proteasome system > ubiquitin-fold protein conjugation > Cullin-based ubiquitylation complexes > CUL3-BTB E3 ubiquitin ligase complexes > BTB/POZ substrate adaptor activities
